Protein biosynthesis > organelle machinery > mitochondrial ribosome > mitochondrial ribosome-associated proteins > regulatory protein (PNM1)
Amborella trichopoda, MapMan bin assignment (PLAZA 5.0)

Identifier: 17.7.1.3.1
Parent bin: Protein biosynthesis > organelle machinery > mitochondrial ribosome > mitochondrial ribosome-associated proteins

Genes assigned to this bin (1):
- ATR0618G438
